A pathway in Pan troglodytes.

Steps of the pathway (the order is not curated; it follows the arrows of the diagram):
1. del13q -| (ptr-mir-15a (MIR15A), ptr-mir-16-1 (MIR16-1)) (PMID 21205967)
2. (ptr-mir-15a (MIR15A), ptr-mir-16-1 (MIR16-1)) -| TP53
3. (ptr-mir-15a (MIR15A), ptr-mir-16-1 (MIR16-1)) -| BCL2
4. (ptr-mir-15a (MIR15A), ptr-mir-16-1 (MIR16-1)) -| MCL1
5. TP53 -> (ptr-mir-34a (MIR34A), ptr-mir-34b (MIR34B), ptr-mir-34c (MIR34C))
6. TP53 -> (ptr-mir-15a (MIR15A), ptr-mir-16-1 (MIR16-1))
7. (ptr-mir-34a (MIR34A), ptr-mir-34b (MIR34B), ptr-mir-34c (MIR34C)) -| ZAP70
8. del17p -| TP53
9. del11q -| (ptr-mir-34a (MIR34A), ptr-mir-34b (MIR34B), ptr-mir-34c (MIR34C)) (PMID 17488487)

Gene products (9): ZAP70, BCL2, TP53, MIR34A, MIR34B, MIR34C, MIR15A, MIR16-1, MCL1

This is the pathway: MicroRNA network associated with chronic lymphocytic leukemia
Pan troglodytes pathway, WikiPathways WP4399
This pathway was inferred from Homo sapiens pathway WP4399.gpml (WP4399_r134792) with a 100.0% conversion rate.
Classified as: chronic lymphocytic leukemia; B cell; altered p53 signaling pathway

MicroRNA network associated with chronic lymphocytic leukemia (CLL). The pink interactions represent effects of deletions/mutations. The mir15/16-p53 feedback circuit was originally described in Fabbri et al.

Diagram labels: Legend; Effect of deletion/mutation; Indolent CLL; Aggressive CLL; B cell
References:
- Ciccone M et al. (2016) MicroRNAs in Chronic Lymphocytic Leukemia: An Old Disease with New Genetic Insights. Microrna. PMID 27568792
- Fabbri M et al. (2011) Association of a microRNA/TP53 feedback circuitry with pathogenesis and outcome of B-cell chronic lymphocytic leukemia. JAMA. PMID 21205967
- Auer RL et al. (2007) The 13q and 11q B-cell chronic lymphocytic leukaemia-associated regions derive from a common ancestral region in the zebrafish. Br J Haematol. PMID 17488487